L-arginine biosynthesis in Ewingella americana

Class: Amino-acid biosynthesis. Proteins placed by automatic annotation (unreviewed entries).

Sub-pathway: L-ornithine from N(2)-acetyl-L-ornithine (linear)
Step 1 of 1: acetylornithine deacetylase (EC 3.5.1.16). Genes: argE (EAH77_20955, A0A502G6R6)
  N(2)-acetyl-L-ornithine + H2O = L-ornithine + acetate [RHEA:15941]

Sub-pathway: N(2)-acetyl-L-ornithine from L-glutamate
Step 1 of 4: amino-acid N-acetyltransferase (EC 2.3.1.1). Genes: argA (EAH77_14000, A0A502GGI7)
  L-glutamate + acetyl-CoA = N-acetyl-L-glutamate + CoA + H(+) [RHEA:24292]
Step 2 of 4: acetylglutamate kinase (EC 2.7.2.8). Genes: argB (EAH77_20945, A0A502G607)
  N-acetyl-L-glutamate + ATP = N-acetyl-L-glutamyl 5-phosphate + ADP [RHEA:14629]
Step 3 of 4: N-acetyl-gamma-glutamyl-phosphate reductase (EC 1.2.1.38). Genes: argC (EAH77_20950, A0A502G799)
  N-acetyl-L-glutamate 5-semialdehyde + phosphate + NADP(+) = N-acetyl-L-glutamyl 5-phosphate + NADPH + H(+) [RHEA:21588]
Step 4 of 4: acetylornithine transaminase (EC 2.6.1.11); succinyldiaminopimelate transaminase (EC 2.6.1.17). Genes: argD (EAH77_17770, A0A502GA02), argD (EAH77_08135, A0A502GJX2)
  N(2)-acetyl-L-ornithine + 2-oxoglutarate = N-acetyl-L-glutamate 5-semialdehyde + L-glutamate [RHEA:18049]
  N-succinyl-(2S,6S)-2,6-diaminopimelate + 2-oxoglutarate = (S)-2-succinylamino-6-oxoheptanedioate + L-glutamate [RHEA:11960]

Sub-pathway: carbamoyl phosphate from bicarbonate
Step 1 of 1: carbamoyl-phosphate synthase (glutamine-hydrolyzing) (EC 6.3.5.5). Genes: carA (EAH77_11455, A0A502GIP2)
  hydrogencarbonate + L-glutamine + 2 ATP + H2O = carbamoyl phosphate + L-glutamate + 2 ADP + phosphate + 2 H(+) [RHEA:18633]
  L-glutamine + H2O = L-glutamate + NH4(+) [RHEA:15889]
Step 1 of 1: carbamoyl-phosphate synthase (glutamine-hydrolyzing) (EC 6.3.5.5); carbamoyl-phosphate synthase (ammonia) (EC 6.3.4.16). Genes: carB (EAH77_11460, A0A502GL25)
  hydrogencarbonate + L-glutamine + 2 ATP + H2O = carbamoyl phosphate + L-glutamate + 2 ADP + phosphate + 2 H(+) [RHEA:18633]
  hydrogencarbonate + NH4(+) + 2 ATP = carbamoyl phosphate + 2 ADP + phosphate + 2 H(+) [RHEA:18029]

Sub-pathway: L-arginine from L-ornithine and carbamoyl phosphate
Step 2 of 3: argininosuccinate synthase (EC 6.3.4.5). Genes: argG (EAH77_20940, A0A502G5X5)
  L-citrulline + L-aspartate + ATP = 2-(N(omega)-L-arginino)succinate + AMP + diphosphate + H(+) [RHEA:10932]
Step 3 of 3: argininosuccinate lyase (EC 4.3.2.1). Genes: argH (EAH77_20935, A0A502G5G0)
  2-(N(omega)-L-arginino)succinate = fumarate + L-arginine [RHEA:24020]

Not placed at a step:
Other members. Genes: argR (EAH77_13360, A0A502GKV6)
